L-cysteine biosynthesis in Rhododendron williamsianum

Class: Amino-acid biosynthesis. Proteins placed by automatic annotation (unreviewed entries).

Other members. Genes: C3L33_11533 (A0A6A4L7Q5), C3L33_06499 (A0A6A4M4Q3), C3L33_00185 (A0A6A4M9H1)
